A KEGG organism pathway
Organism: Rickettsia monacensis (Prokaryotes > Bacteria > Alphaproteobacteria > Rickettsia)
Derived from the reference map by orthology, which does not show that the pathway is active here.

## Reactions
  L-Glutamate <=> Ammonia. L-Glutamate + NAD+ + H2O <=> 2-Oxoglutarate + Ammonia + NADH + H+ (R00243, EC 1.4.1.2). Catalysed by glutamate dehydrogenase: gdhB (RMONA_00810).
  2-Oxoglutarate => L-Glutamate. L-Aspartate + 2-Oxoglutarate <=> Oxaloacetate + L-Glutamate (R00355, EC 2.6.1.1). Catalysed by aspartate aminotransferase: RMONA_02290.

This pathway is Arginine biosynthesis - Rickettsia monacensis.
KEGG pathway rmc00220
Class: Metabolism > Amino acid metabolism
